L-cysteine degradation IV

Organism: Oryza sativa japonica
Source: OryzaCyc PMN 17 (computationally predicted pathway/genome database)

Reactions in order:
1. L-cysteine + Unsulfurated-Sulfur-Acceptors => L-alanine + Sulfurated-Sulfur-Acceptors (EC 2.8.1.7; RXN-12588)
   enzyme: cysteine desulfurase, encoded by Os09g0338400, Os03g0174600, Os01g0729600, Os12g0287300

Genes (4): Os09g0338400, Os03g0174600, Os01g0729600, Os12g0287300

Identifier: PWY-8452
Pathway class: L-cysteine Degradation

Summary:
Supporting evidence for this pathway in Oryza sativa Japonica Group: This pathway is on the list of Ubiquitous Plant Pathways (UPP) that was generated for the COMET project, which includes pathways that are thought to be present in all or most land plants. All UPP pathways are automatically imported into databases regardless of Pathologic predictions. Summary from MetaCyc: EC 2.8.1.7, is a universal enzyme that converts L-cysteine to L-alanine. The pathway can be considered as both a degradative pathway for cysteine and a biosynthetic pathway for alanine, though it does not appear to play a major role in generating the cellular supply of alanine.
